FoF1-type ATP synthase in Pseudomonas putida KT2440

Genome GCF_000007565.2 (Gammaproteobacteria); 9 of 12 orthologous groups present.

- AtpA, FoF1-type ATP synthase, alpha subunit (COG0056; EC 7.1.2.2): PP_RS28220 (WP_010955887.1, 514 aa)
- AtpD, FoF1-type ATP synthase, beta subunit (COG0055; EC 7.1.2.2): PP_RS28210 (WP_003253197.1, 458 aa)
- AtpG, FoF1-type ATP synthase, gamma subunit (COG0224; EC 7.1.2.2): PP_RS28215 (WP_003253195.1, 286 aa)
- AtpH, FoF1-type ATP synthase, delta subunit (COG0712; EC 7.1.2.2): PP_RS28225 (WP_003253191.1, 178 aa)
- AtpC, FoF1-type ATP synthase, epsilon subunit (COG0355; EC 7.1.2.2): PP_RS28205 (WP_010955886.1, 139 aa)
- AtpB, FoF1-type ATP synthase, membrane subunit a (COG0356; EC 7.1.2.2): PP_RS28240 (WP_010955889.1, 289 aa)
- AtpF, FoF1-type ATP synthase, membrane subunit b or b' (COG0711; EC 7.1.2.2): PP_RS28230 (WP_010955888.1, 156 aa)
- AtpE, FoF1-type ATP synthase, membrane subunit c/Archaeal/vacuolar-type H+-ATPase, subunit K (COG0636; EC 7.1.2.2): PP_RS28235 (WP_003097235.1, 85 aa)
- AtpI, FoF1-type ATP synthase accessory protein AtpI (COG3312; EC 7.1.2.2): PP_RS28245 (WP_010955890.1, 135 aa)
Not found in this genome: AtpZ (COG5336), Atp1 (COG5756), AtpR (COG5757)
